L-methionine biosynthesis via de novo pathway in Nocardia neocaledoniensis

Class: Amino-acid biosynthesis. Proteins placed by automatic annotation (unreviewed entries).

Sub-pathway: L-homocysteine from O-succinyl-L-homoserine
Step 1 of 1. Genes: metZ (DFR69_1075, A0A317NDX9)
  O-succinyl-L-homoserine + hydrogen sulfide = L-homocysteine + succinate [RHEA:27826]

Sub-pathway: L-homoserine from L-aspartate
Step 1 of 3: aspartate kinase (EC 2.7.2.4). Genes: DFR69_11527 (A0A317N3F7), DFR69_104736 (A0A317NNS8)
  L-aspartate + ATP = 4-phospho-L-aspartate + ADP [RHEA:23776]
Step 2 of 3: aspartate-semialdehyde dehydrogenase (EC 1.2.1.11). Genes: asd (DFR69_104737, A0A317NPA0)
  L-aspartate 4-semialdehyde + phosphate + NADP(+) = 4-phospho-L-aspartate + NADPH + H(+) [RHEA:24284]
Step 3 of 3: homoserine dehydrogenase (EC 1.1.1.3). Genes: DFR69_12414 (A0A317N0M6)
  L-homoserine + NAD(+) = L-aspartate 4-semialdehyde + NADH + H(+) [RHEA:15757]
  L-homoserine + NADP(+) = L-aspartate 4-semialdehyde + NADPH + H(+) [RHEA:15761]

Sub-pathway: L-methionine from L-homocysteine (MetE route)
Step 1 of 1: 5-methyltetrahydropteroyltriglutamate--homocysteine S-methyltransferase (EC 2.1.1.14). Genes: metE (DFR69_101742, A0A317P208)
  5-methyltetrahydropteroyltri-L-glutamate + L-homocysteine = tetrahydropteroyltri-L-glutamate + L-methionine [RHEA:21196]

Sub-pathway: L-methionine from L-homocysteine (MetH route)
Step 1 of 1: methionine synthase (EC 2.1.1.13). Genes: DFR69_11761 (A0A317N776)
  (6S)-5-methyl-5,6,7,8-tetrahydrofolate + L-homocysteine = (6S)-5,6,7,8-tetrahydrofolate + L-methionine [RHEA:11172]

Sub-pathway: O-acetyl-L-homoserine from L-homoserine
Step 1 of 1: homoserine O-acetyltransferase (EC 2.3.1.31). Genes: metXA (DFR69_103170, A0A317NQC2)
  L-homoserine + acetyl-CoA = O-acetyl-L-homoserine + CoA [RHEA:13701]

Not placed at a step:
Other members. Genes: DFR69_11526 (A0A317N4E5), DFR69_107180 (A0A317NF48)
